A pathway in Sus scrofa.

Steps of the pathway (the order is not curated; it follows the arrows of the diagram):
1. Antigen leads to Antigen
2. Peptidoglycans leads to TLR2
3. TLR2 leads to NFKB1
4. NFKB1 -> TNF (transcription/translation)
5. TNF leads to Inflammation (dashed line)
6. Lipopolysaccarides is converted to TLR4
7. TLR4 leads to NFKB1
8. Flagellin is converted to TLR5
9. TLR5 leads to NFKB1
10. Peptidoglycan stimulates TLR2 (PMID 17332878)
11. TLR2 stimulates NFKB1 (PMID 17332878)
12. NFKB1 stimulates DNA
13. MDP leads to NOD2 (PMID 31886308)
14. NOD2 inhibits NFKB1 (PMID 17332878, 31886308)
15. cell stimulates IFNG
16. cell stimulates IL12A
17. cell stimulates IL18
18. cell stimulates (TGFB1, IL6)
19. cell stimulates [T-cell receptor signaling]
20. cell stimulates TGFB1
21. cell stimulates IL4
22. IFNG is converted to IFNGR1
23. IFNGR1 stimulates STAT1
24. STAT1 stimulates DNA
25. DNA stimulates TBX21
26. TBX21 inhibits (IL5, IL4) (dashed line)
27. TBX21 is converted to IL12RB2 (dashed line)
28. IL12A is converted to (IL12RB2, IL12RB1) (PMID 33859636)
29. (IL12RB2, IL12RB1) stimulates STAT4
30. (IL12RB2, IL12RB1) stimulates DNA (dashed line)
31. STAT4 stimulates IL2 (dashed line)
32. IL2 stimulates Inhibition of activated Th2 cell (dashed line)
33. DNA stimulates IL18RAP
34. IL18RAP stimulates AP1 (dashed line)
35. IL18RAP stimulates NFKB1 (dashed line)
36. AP1 stimulates DNA
37. DNA stimulates IFNG
38. IFNG stimulates Tissue injury (dashed line)
39. IFNG stimulates (NOD2, TLR2)
40. (NOD2, TLR2) stimulates (TNF, IL6, IL1A)
41. (TNF, IL6, IL1A) stimulates Crohn's disease (dashed line)
42. IL18 is converted to IL18RAP
43. (TGFB1, IL6) stimulates (STAT3, SMAD2) (promoted by IL21; dashed line)
44. (STAT3, SMAD2) stimulates DNA
45. DNA stimulates IL21 (PMID 33859636)
46. IL21 stimulates IL21R
47. IL21R stimulates STAT3
48. STAT3 stimulates DNA
49. DNA stimulates (IL23R, IL12RB1) (dashed line)
50. (IL23R, IL12RB1) stimulates STAT3 (PMID 33859636)
51. DNA stimulates (RORA, RORC)
52. (RORA, RORC) stimulates DNA
53. DNA stimulates (IL17F, IL22) (PMID 33859636, 18653729)
54. TGFB1 stimulates FOXP3 [vesicle] (dashed line)
55. IL4 is converted to (IL2RG, IL4R)
56. (IL2RG, IL4R) stimulates STAT6
57. STAT6 stimulates DNA
58. DNA stimulates GATA3
59. GATA3 stimulates DNA
60. GATA3 inhibits IFNG (dashed line)
61. DNA stimulates IL4 (dashed line)
62. DNA stimulates IL5
63. DNA stimulates IL13
64. IL13 stimulates Inhibition of activated Th1 cell (dashed line)
65. DNA stimulates IL10
66. cell stimulates IL18RAP (dashed line)
67. cell leads to cell (dashed line)
68. cell stimulates FOXP3 [vesicle]
69. cell leads to Crohn's disease (dashed line)
70. SLA-DMA stimulates TCR
71. SLA-DMA leads to IL23A (PMID 33859636)
72. IL23A leads to (IL23R, IL12RB1) (PMID 33859636)
73. FOXP3 inhibits (RORA, RORC)
74. vesicle stimulates IL13
75. IL13 stimulates Ulcerative colitis (dashed line)
76. vesicle stimulates (TGFB1, IL10)
77. (TGFB1, IL10) stimulates Inhibition of IBD (dashed line)
78. (NFATC1, MAF) stimulates DNA
79. DNA stimulates IL4
80. ? stimulates Ulcerative colitis (dashed line)

Gene products (42): NFKB1, IL18RAP, STAT1, IL5, IFNG, TNF, TBX21, STAT6, IL17F, IL23A, STAT3, IL2RG, IL12A, IL4, IL10, GATA3, TGFB1, FOXP3, IFNGR1, NOD2, IL6, SLA-DMA, RORA, TLR2, IL12RB2, TLR5, IL13, IL23R, STAT4, IL18, NFATC1, IL12RB1, TLR4, IL2, IL21, IL21R, IL1A, SMAD2, IL4R, MAF, RORC, IL22

Small molecules: Peptidoglycan (CHEBI:8005), MDP (CHEBI:183049)

This is the pathway: Inflammatory bowel disease signaling
Sus scrofa pathway, WikiPathways WP5198
This pathway was inferred from Homo sapiens pathway WP5198.gpml (WP5198_r142097) with a 98.0% conversion rate.
Classified as: signaling pathway involving second messengers; lymphocyte; T-helper 17 cell; altered cytokine mediated signaling pathway; colon macrophage; inflammatory bowel disease; colitis; immune system disease; interleukin-12 family mediated signaling pathway; colonic disease; ulcerative colitis; macrophage; disease pathway; T-helper 2 cell; Toll-like receptor signaling pathway; Crohn's disease; naive thymus-derived CD4-positive, alpha-beta T cell; T-helper 1 cell; interleukin-2 signaling pathway; professional antigen presenting cell

Pathway representing the inflammatory bowel disease showing steps leading to Crohn's disease and ulcerative colitis.

Linked pathways: T-cell receptor signaling; Nod-like receptor signaling; JAK/STAT signaling; Toll-like receptor signaling; Cytokine-cytokine receptor interaction
Diagram labels: INFLAMMATORY BOWEL DISEASE; Luminal bacteria (e.g. Enscherichia coli, Mycobacterium avium paratuberculosis); Intestinal wall; Th1 lymphocyte; Bacterial invasion; Increase frequency of Th17 cells; Antigen processing and presentation; Th17 lymphocyte; APC; Macrophage; TH0 cell; Th17 cell differentiation; NKT cell; Th2 lymphocyte; Treg cell
References:
- Schmitt H et al. (2021) Role of the IL23/IL17 Pathway in Crohn's Disease. Front Immunol. PMID 33859636
- Strober W et al. (2007) The fundamental basis of inflammatory bowel disease. J Clin Invest. PMID 17332878
- Guan Q (2019) A Comprehensive Review and Update on the Pathogenesis of Inflammatory Bowel Disease. J Immunol Res. PMID 31886308
- Kobayashi T et al. (2008) IL23 differentially regulates the Th1/Th17 balance in ulcerative colitis and Crohn's disease. Gut. PMID 18653729